Pathway: mRNA surveillance pathway - Cryptococcus deuterogattii
KEGG pathway cdeu03015
Organism: Cryptococcus deuterogattii (Eukaryotes > Fungi > Basidiomycetes > Tremellomycetes)
Derived from the reference map by orthology, which does not show that the pathway is active here.
Class: Genetic Information Processing > Translation

[Interactions and regulation (reference wiring, genes placed by orthology)]
  CNBG_6133 [NCBP1] binds CNBG_4502 [NCBP2] and CNBG_3332 [UPF1].
  CNBG_9576 [CLP1] binds CNBG_0376 [PCF11].
  The complex of CNBG_4225 [FIP1L1] + CNBG_6173 [CPSF3] + CNBG_9051 [CPSF2] + CNBG_1652 [CPSF1] + CNBG_0010 [CPSF4]/CNBG_3909 [CPSF4] binds the complex of CNBG_9432 [PFS2] + CNBG_3701 [WDR82] + CNBG_0786 [MPE1] + CNBG_0076 [PPP1C]/CNBG_0107 [PPP1C] + CNBG_0631 [SSU72].
  CNBG_2833 [NXF] binds CNBG_3661 [NXT1_2].
  CNBG_1757 [SYMPK] binds the complex of CNBG_2529 [CSTF2] + CNBG_0160 [CSTF3].
  CNBG_4989 [MSI] binds CNBG_2621 [PABPC].
  CNBG_3591 [ETF1] binds the complex of CNBG_3332 [UPF1] + CNBG_1716 [UPF2] + CNBG_2320 [UPF3].
  The complex of CNBG_3332 [UPF1] + CNBG_1716 [UPF2] + CNBG_2320 [UPF3] binds CNBG_1719 [ERF3].
  CNBG_1719 [ERF3] binds CNBG_2621 [PABPC].
  CNBG_5321 [PPP2C] group (CNBG_5321 [PPP2C], CNBG_4915 [PPP2R1], CNBG_1870 [PPP2R2], CNBG_6168 [PPP2R5]) binds CNBG_9025 [SMG6].
  CNBG_9025 [SMG6] binds CNBG_3332 [UPF1].
  CNBG_5483 [HBS1] binds CNBG_0451 [PELO].

[Genes]
  CNBG_6133: nuclear cap-binding protein subunit 1 [K12882]
  CNBG_4502: nuclear cap-binding protein subunit 2 [K12883]
  CNBG_2320: uncharacterized protein [K14328]
  CNBG_3545: RNA-binding protein 8A [K12876]
  CNBG_0574: protein mago nashi [K12877]
  CNBG_3888: ATP-dependent RNA helicase FAL1 [K13025; EC 5.6.2.7]
  CNBG_0978: histone deacetylase complex subunit [K14324]
  CNBG_3635: RNA-binding protein with serine-rich domain 1 [K14325]
  CNBG_2342: THO complex subunit 4 [K12881]
  CNBG_2399: THO complex subunit 4 [K12881]
  CNBG_2710: ATP-dependent RNA helicase DBP5 [K18655; EC 5.6.2.7]
  CNBG_6011: uncharacterized protein [K18723]
  CNBG_2833: nuclear RNA export factor 1/2 [K14284]
  CNBG_3661: uncharacterized protein [K14285]
  CNBG_1191: ATP-dependent RNA helicase SUB2 [K12812; EC 5.6.2.7]
  CNBG_1352: uncharacterized protein [K14294]
  CNBG_6179: serine/arginine repetitive matrix protein 1 [K13171]
  CNBG_3810: mRNA cap guanine-N7 methyltransferase [K00565; EC 2.1.1.56]
  CNBG_5499: polyadenylate-binding protein 2 [K14396]
  CNBG_2123: cleavage and polyadenylation specificity factor subunit 5 [K14397]
  CNBG_1372: poly(A) polymerase [K14376; EC 2.7.7.19]
  CNBG_9576: mRNA cleavage and polyadenylation factor Clp1 [K14399; EC 2.7.1.78]
  CNBG_0376: pre-mRNA cleavage complex 2 protein Pcf11 [K14400]
  CNBG_1652: protein CFT1 [K14401]
  CNBG_9051: cleavage and polyadenylation specificity factor subunit 2 [K14402]
  CNBG_6173: endoribonuclease YSH1 [K14403; EC 3.1.27.-]
  CNBG_0010: mRNA 3'-end-processing protein YTH1 [K14404]
  CNBG_3909: cleavage and polyadenylation specificity factor subunit 4 [K14404]
  CNBG_4225: uncharacterized protein [K14405]
  CNBG_0786: protein MPE1 [K15541]
  CNBG_9432: polyadenylation factor subunit 2 [K15542]
  CNBG_3701: compass component swd2 [K14962]
  CNBG_0076: serine/threonine-protein phosphatase PP-Z1 [K06269; EC 3.1.3.16]
  CNBG_0107: serine/threonine-protein phosphatase PP1 [K06269; EC 3.1.3.16]
  CNBG_0631: RNA polymerase II subunit A domain phosphatase SSU72 [K15544; EC 3.1.3.16]
  CNBG_2529: cleavage stimulation factor subunit 2 [K14407]
  CNBG_0160: mRNA 3'-end-processing protein RNA14 [K14408]
  CNBG_1757: symplekin [K06100]
  CNBG_4989: RNA-binding protein Musashi [K14411]
  CNBG_2621: polyadenylate-binding protein cytoplasmic and nuclear [K13126]
  CNBG_3591: peptide chain release factor 1 [K03265]
  CNBG_1719: translation elongation factor Tu [K03267]
  CNBG_3332: ATP-dependent helicase [K14326; EC 5.6.2.5, 5.6.2.3]
  CNBG_1716: uncharacterized protein [K14327]
  CNBG_9025: uncharacterized protein [K11124; EC 3.1.-.-]
  CNBG_5321: serine/threonine-protein phosphatase PP2A catalytic subunit [K04382; EC 3.1.3.16]
  CNBG_4915: protein phosphatase 2 (formerly 2A) regulatory subunit A [K03456]
  CNBG_1870: protein phosphatase PP2A regulatory subunit B [K04354]
  CNBG_6168: protein phosphatase 2 (formerly 2A) regulatory subunit B' [K11584]
  CNBG_5483: elongation factor 1 alpha-like protein [K14416]
  CNBG_0451: mRNA surveillance protein pelota [K06965]
